Thiamine diphosphate biosynthesis in Curtobacterium flaccumfaciens

Class: Cofactor biosynthesis. Proteins placed by automatic annotation (unreviewed entries).

Sub-pathway: 4-amino-2-methyl-5-diphosphomethylpyrimidine from 5-amino-1-(5-phospho-D-ribosyl)imidazole
Step 2 of 3: hydroxymethylpyrimidine kinase (EC 2.7.1.49); phosphooxymethylpyrimidine kinase (EC 2.7.4.7). Genes: EDF64_10896 (A0A4R6DFJ0)
  4-amino-5-hydroxymethyl-2-methylpyrimidine + ATP = 4-amino-2-methyl-5-(phosphooxymethyl)pyrimidine + ADP + H(+) [RHEA:23096]
  4-amino-2-methyl-5-(phosphooxymethyl)pyrimidine + ATP = 4-amino-2-methyl-5-(diphosphooxymethyl)pyrimidine + ADP [RHEA:19893]

Sub-pathway: 4-methyl-5-(2-phosphoethyl)-thiazole from 5-(2-hydroxyethyl)-4-methylthiazole
Step 1 of 1: hydroxyethylthiazole kinase (EC 2.7.1.50). Genes: thiM (EDF64_10898, A0A4R6DH94)
  5-(2-hydroxyethyl)-4-methylthiazole + ATP = 4-methyl-5-(2-phosphooxyethyl)-thiazole + ADP + H(+) [RHEA:24212]

Sub-pathway: thiamine phosphate from 4-amino-2-methyl-5-diphosphomethylpyrimidine and 4-methyl-5-(2-phosphoethyl)-thiazole
Step 1 of 1: thiamine phosphate synthase (EC 2.5.1.3). Genes: thiE (EDF64_10897, A0A4R6DFP4)
  4-methyl-5-(2-phosphooxyethyl)-thiazole + 4-amino-2-methyl-5-(diphosphooxymethyl)pyrimidine + H(+) = thiamine phosphate + diphosphate [RHEA:22328]
  2-[(2R,5Z)-2-carboxy-4-methylthiazol-5(2H)-ylidene]ethyl phosphate + 4-amino-2-methyl-5-(diphosphooxymethyl)pyrimidine + 2 H(+) = thiamine phosphate + CO2 + diphosphate [RHEA:47844]
  2-(2-carboxy-4-methylthiazol-5-yl)ethyl phosphate + 4-amino-2-methyl-5-(diphosphooxymethyl)pyrimidine + 2 H(+) = thiamine phosphate + CO2 + diphosphate [RHEA:47848]

Sub-pathway: thiamine diphosphate from thiamine phosphate
Step 1 of 1: thiamine-phosphate kinase (EC 2.7.4.16). Genes: thiL (EDF64_10337, A0A4R6DJX0)
  thiamine phosphate + ATP = thiamine diphosphate + ADP [RHEA:15913]
